Organism: Mycobacterium palustre. Proteins placed by automatic annotation (unreviewed entries).

Sub-pathway: L-histidine from 5-phospho-alpha-D-ribose 1-diphosphate
Step 1 of 9: ATP phosphoribosyltransferase (EC 2.4.2.17). Genes: hisG (AWC19_21815, A0A1X1Z0B7)
  1-(5-phospho-beta-D-ribosyl)-ATP + diphosphate = 5-phospho-alpha-D-ribose 1-diphosphate + ATP [RHEA:18473]
Step 2 of 9: phosphoribosyl-ATP diphosphatase (EC 3.6.1.31). Genes: hisE (AWC19_21810, A0A1X1Z0A4)
  1-(5-phospho-beta-D-ribosyl)-ATP + H2O = 1-(5-phospho-beta-D-ribosyl)-5'-AMP + diphosphate + H(+) [RHEA:22828]
Step 3 of 9: phosphoribosyl-AMP cyclohydrolase (EC 3.5.4.19); phosphoribosyl-ATP diphosphatase (EC 3.6.1.31). Genes: hisI (AWC19_21445, A0A1X1Z0Z2)
  1-(5-phospho-beta-D-ribosyl)-5'-AMP + H2O = 1-(5-phospho-beta-D-ribosyl)-5-[(5-phospho-beta-D-ribosylamino)methylideneamino]imidazole-4-carboxamide [RHEA:20049]
  1-(5-phospho-beta-D-ribosyl)-ATP + H2O = 1-(5-phospho-beta-D-ribosyl)-5'-AMP + diphosphate + H(+) [RHEA:22828]
Step 4 of 9: 1-(5-phosphoribosyl)-5-[(5-phosphoribosylamino)methylideneamino]imidazole-4-carboxamide isomerase (EC 5.3.1.16); phosphoribosylanthranilate isomerase (EC 5.3.1.24). Genes: priA (AWC19_21430, A0A1X1Z0W8)
  1-(5-phospho-beta-D-ribosyl)-5-[(5-phospho-beta-D-ribosylamino)methylideneamino]imidazole-4-carboxamide = 5-[(5-phospho-1-deoxy-D-ribulos-1-ylimino)methylamino]-1-(5-phospho-beta-D-ribosyl)imidazole-4-carboxamide [RHEA:15469]
  N-(5-phospho-beta-D-ribosyl)anthranilate = 1-(2-carboxyphenylamino)-1-deoxy-D-ribulose 5-phosphate [RHEA:21540]
Step 5 of 9: imidazole glycerol-phosphate synthase (EC 4.3.2.10). Genes: hisF (AWC19_21440, A0A1X1Z0T8)
  5-[(5-phospho-1-deoxy-D-ribulos-1-ylimino)methylamino]-1-(5-phospho-beta-D-ribosyl)imidazole-4-carboxamide + L-glutamine = D-erythro-1-(imidazol-4-yl)glycerol 3-phosphate + 5-amino-1-(5-phospho-beta-D-ribosyl)imidazole-4-carboxamide + L-glutamate + H(+) [RHEA:24793]
Step 5 of 9: imidazole glycerol-phosphate synthase (EC 4.3.2.10); glutaminase (EC 3.5.1.2). Genes: hisH (AWC19_21425, A0A1X1Z0Z5)
  5-[(5-phospho-1-deoxy-D-ribulos-1-ylimino)methylamino]-1-(5-phospho-beta-D-ribosyl)imidazole-4-carboxamide + L-glutamine = D-erythro-1-(imidazol-4-yl)glycerol 3-phosphate + 5-amino-1-(5-phospho-beta-D-ribosyl)imidazole-4-carboxamide + L-glutamate + H(+) [RHEA:24793]
  L-glutamine + H2O = L-glutamate + NH4(+) [RHEA:15889]
Step 6 of 9: imidazoleglycerol-phosphate dehydratase (EC 4.2.1.19). Genes: hisB (AWC19_21420, A0A1X1Z0W7)
  D-erythro-1-(imidazol-4-yl)glycerol 3-phosphate = 3-(imidazol-4-yl)-2-oxopropyl phosphate + H2O [RHEA:11040]
Step 7 of 9: histidinol-phosphate transaminase (EC 2.6.1.9). Genes: hisC (AWC19_21415, A0A1X1Z116)
  L-histidinol phosphate + 2-oxoglutarate = 3-(imidazol-4-yl)-2-oxopropyl phosphate + L-glutamate [RHEA:23744]
Step 8 of 9: histidinol-phosphatase (EC 3.1.3.15). Genes: AWC19_01695 (A0A1X1ZV72)
  L-histidinol phosphate + H2O = L-histidinol + phosphate [RHEA:14465]
Step 9 of 9: histidinol dehydrogenase (EC 1.1.1.23). Genes: hisD (AWC19_21410, A0A1X1Z0W0)
  L-histidinol + 2 NAD(+) + H2O = L-histidine + 2 NADH + 3 H(+) [RHEA:20641]

Pathway: L-histidine biosynthesis (amino-acid biosynthesis) in Mycobacterium palustre.
